Organism: Flagellimonas CMM7, genome GCF_021390195.1 (Bacteroidota); 21 of 21 orthologous groups of one pathway present.

- RpsA, Ribosomal protein S1 (COG0539): LV704_RS01345 (WP_163423401.1, 611 aa)
- RpsB, Ribosomal protein S2 (COG0052): LV704_RS05140 (WP_163421414.1, 395 aa)
- RpsC, Ribosomal protein S3 (COG0092): LV704_RS12630 (WP_163423573.1, 238 aa)
- RpsD, Ribosomal protein S4 or related protein (COG0522): LV704_RS12725 (WP_163423561.1, 201 aa)
- RpsE, Ribosomal protein S5 (COG0098): LV704_RS12685 (WP_109661663.1, 174 aa)
- RpsF, Ribosomal protein S6 (COG0360): LV704_RS16300 (WP_055392374.1, 112 aa)
- RpsG, Ribosomal protein S7 (COG0049): LV704_RS12585 (WP_055397037.1, 158 aa)
- RpsH, Ribosomal protein S8 (COG0096): LV704_RS12670 (WP_163423567.1, 132 aa)
- RpsI, Ribosomal protein S9 (COG0103): LV704_RS05135 (WP_163421415.1, 128 aa)
- RpsJ, Ribosomal protein S10 (COG0051): LV704_RS12595 (WP_007094989.1, 101 aa)
- RpsK, Ribosomal protein S11 (COG0100): LV704_RS12720 (WP_109661671.1, 130 aa)
- RpsL, Ribosomal protein S12 (COG0048): LV704_RS12580 (WP_031445118.1, 124 aa)
- RpsM, Ribosomal protein S13 (COG0099): LV704_RS12715 (WP_163423562.1, 124 aa)
- RpsN, Ribosomal protein S14 (COG0199): LV704_RS12665 (WP_055397065.1, 89 aa)
- RpsO, Ribosomal protein S15P/S13E (COG0184): LV704_RS03775 (WP_163421671.1, 89 aa)
- RpsP, Ribosomal protein S16 (COG0228): LV704_RS05940 (WP_163421264.1, 217 aa)
- RpsQ, Ribosomal protein S17 (COG0186): LV704_RS12645 (WP_163423570.1, 85 aa)
- RpsR, Ribosomal protein S18 (COG0238): LV704_RS16305 (WP_055392375.1, 98 aa)
- RpsS, Ribosomal protein S19 (COG0185): LV704_RS12620 (WP_097047030.1, 92 aa)
- RpsT, Ribosomal protein S20 (COG0268): LV704_RS13460 (WP_163423242.1, 83 aa)
- RpsU, Ribosomal protein S21 (COG0828): LV704_RS03100 (WP_055393644.1, 64 aa)

Pathway or system: Ribosome 30S subunit.
